Organism: Hymenobacter chitinivorans DSM 11115. Proteins placed by automatic annotation (unreviewed entries).

Sub-pathway: heme O from protoheme
Step 1 of 1: heme o synthase (EC 2.5.1.141). Genes: ctaB (CLV45_4668, A0A2M9AQJ5)
  heme b + (2E,6E)-farnesyl diphosphate + H2O = Fe(II)-heme o + diphosphate [RHEA:28070]

Pathway: heme O biosynthesis (porphyrin-containing compound metabolism) in Hymenobacter chitinivorans DSM 11115.
